EMBL GEMs Actinomadura madurae DSM 43067: Lipids
Organism: Actinomadura madurae DSM 43067
6 reactions and 5 genes.
The model file names no subsystems; reactions are grouped by the subsystem or pathway that their identifiers have in BiGG, VMH, KEGG or MetaCyc, so a group may be only a fragment of its pathway.

1. Acetyl CoA C acyltransferase  decanoyl CoA (ACACT5r_1), EC 2.3.1.16
   Acetyl-CoA + Decanoyl CoA <-> 3-Oxododecanoyl-CoA + CoA  (cytosol)
   Genes: WP_075020856.1

2. Acetyl CoA C acyltransferase  dodecanoyl CoA (ACACT6r_1)
   Acetyl-CoA + Dodecanoyl CoA n C120CoA <-> 3-Oxotetradecanoyl-CoA + CoA  (cytosol)
   Genes: WP_075020856.1

3. Acyl CoA dehydrogenase  2 methylbutnoyl CoA (ACOAD20), EC 1.3.99.2
   O2 + 2 2-Methylbutanoyl-CoA -> 2 H2O + 2 Trans-2-Methylbut-2-enoyl-CoA  (cytosol)
   Genes: WP_075020013.1

4. Acyl CoA dehydrogenase  decanoyl CoA (ACOAD4_1), EC 1.1.1, 1.3.99.3
   NAD+ + Decanoyl CoA <-> Trans-Dec-2-enoyl-CoA + H+ + NADH  (cytosol)
   Genes: WP_075020150.1

5. Acyl CoA dehydrogenase  dodecanoyl CoA (ACOAD5_1)
   NAD+ + Dodecanoyl CoA n C120CoA <-> H+ + NADH + Trans Dodec 2 enoyl CoA  (cytosol)
   Genes: WP_075020150.1

6. B-ketoacyl synthetase (n-C14:0) (KAS2), EC 2.3.1.41
   Acetyl-CoA + 17 H+ + 6 Malonyl-CoA + 12 NADPH -> 6 CO2 + 7 CoA + 5 H2O + 12 NADP+ + Tetradecanoate (n-C14:0)  (cytosol)
   Genes: WP_075024807.1 and WP_075024808.1